A KEGG organism pathway
Organism: Neobacillus thermocopriae (Prokaryotes > Bacteria > Bacilli > Neobacillus)
Derived from the reference map by orthology, which does not show that the pathway is active here.

Reactions
* L-Formylkynurenine => L-Kynurenine. L-Formylkynurenine + H2O <=> Formate + L-Kynurenine (R01959, EC 3.5.1.9). Catalysed by arylformamidase: BTDUT50_11130.
* 2-Amino-3-carboxymuconate semialdehyde => 2-Aminomuconate semialdehyde. 2-Amino-3-carboxymuconate semialdehyde <=> 2-Aminomuconate semialdehyde + CO2 (R04323, EC 4.1.1.45). Catalysed by aminocarboxymuconate-semialdehyde decarboxylase: BTDUT50_14575.
* 2-Aminomuconate semialdehyde => 2-Aminomuconate. 2-Aminomuconate semialdehyde + NAD+ + H2O <=> 2-Aminomuconate + H+ + NADH (R03889, EC 1.2.1.32). Catalysed by aminomuconate-semialdehyde/2-hydroxymuconate-6-semialdehyde dehydrogenase: BTDUT50_14565.
* 3-Hydroxyanthranilate => Cinnavalininate. 2 3-Hydroxyanthranilate + 4 Oxygen <=> Cinnavalininate + 2 Superoxide + 2 Hydrogen peroxide + 2 H+ (R02670, EC 1.11.1.21). Catalysed by catalase-peroxidase: katG (BTDUT50_09965).
* Formylanthranilate => Anthranilate. Formylanthranilate + H2O <=> Formate + Anthranilate (R00988, EC 3.5.1.9). Catalysed by arylformamidase: BTDUT50_11130.
* 2-Oxoadipate => Glutaryl-CoA. 2-Oxoadipate + CoA + NAD+ <=> Glutaryl-CoA + CO2 + NADH + H+ (R01933, EC 1.2.1.-). Catalysed by dihydrolipoyl dehydrogenase: lpdA (BTDUT50_06575), lpdA (BTDUT50_11200).
* Acetoacetyl-CoA => Acetyl-CoA. 2 Acetyl-CoA <=> CoA + Acetoacetyl-CoA (R00238, EC 2.3.1.9). Catalysed by acetyl-CoA C-acetyltransferase: BTDUT50_02290.
* 5-Hydroxy-N-formylkynurenine => 5-Hydroxykynurenine. 5-Hydroxy-N-formylkynurenine + H2O <=> 5-Hydroxykynurenine + Formate (R04911, EC 3.5.1.9). Catalysed by arylformamidase: BTDUT50_11130.

This pathway is Tryptophan metabolism - Neobacillus thermocopriae.
KEGG pathway ntm00380
Class: Metabolism > Amino acid metabolism
